Organism: Brassica oleracea
Source: MapMan bin assignment (PLAZA 5.0)

Genes assigned to this bin (1):
- BolC4t26280H

MapMan bin: RNA biosynthesis > RNA polymerase II-dependent transcription > transcription elongation > regulatory protein (MINIYO)
Identifier: 15.3.5.5
Parent bin: RNA biosynthesis > RNA polymerase II-dependent transcription > transcription elongation
